Bacterial chemotaxis - Pectobacterium aroidearum
KEGG pathway pari02030
Organism: Pectobacterium aroidearum (Prokaryotes > Bacteria > Enterobacteria > Pectobacterium)
Derived from the reference map by orthology, which does not show that the pathway is active here.
Class: Cellular Processes > Cell motility

Chemotaxis is the process by which cells sense chemical gradients in their environment and then move towards more favorable conditions. In chemotaxis, events at the receptors control autophosphorylation of the CheA histidine kinase, and the phosphohistidine is the substrate for the response regulator CheY, which catalyzes the transfer of the phosphoryl group to a conserved aspartate. The resulting CheY-P can interact with the switch mechanism in the motor. This interaction causes a change in behavior, such as in direction or speed of rotation of flagella.

[Interactions and regulation (reference wiring, genes placed by orthology)]
- cheA activates cheY, I2D83_13865 [cheB] and I2D83_14765 [cheV] by phosphorylation.
- I2D83_13865 [cheB] activates and inhibits I2D83_00035 [mcp] group (I2D83_00035 [mcp], I2D83_00615 [mcp], I2D83_00620 [mcp], I2D83_00625 [mcp], I2D83_00630 [mcp], I2D83_01820 [mcp], I2D83_04395 [mcp], I2D83_04445 [mcp], I2D83_04520 [mcp], I2D83_09205 [mcp], I2D83_09835 [mcp], I2D83_13470 [mcp], I2D83_14905 [mcp], I2D83_15080 [mcp], I2D83_15955 [mcp], I2D83_16950 [mcp], I2D83_19680 [mcp], I2D83_21090 [mcp], I2D83_21095 [mcp], I2D83_04275 [tsr], I2D83_04440 [tsr], I2D83_10820 [tsr], I2D83_13875 [tsr], I2D83_16255 [tsr], I2D83_19910 [tsr], I2D83_21545 [tar], I2D83_21615 [tar], I2D83_03405 [trg], I2D83_03740 [trg], I2D83_13915 [trg]) and I2D83_04835 [aer]/I2D83_12290 [aer]/I2D83_12295 [aer] by demethylation.
- I2D83_04835 [aer]/I2D83_12290 [aer]/I2D83_12295 [aer] activates the complex of cheW + cheA.
- I2D83_00035 [mcp] group activates the complex of cheW + cheA.
- cheY acts indirectly on the complex of fliN + fliM + fliG.
- The complex of fliN + fliM + fliG acts indirectly on the complex of motA + motB.
- cheR activates and inhibits I2D83_00035 [mcp] group and I2D83_04835 [aer]/I2D83_12290 [aer]/I2D83_12295 [aer] by methylation.
- cheZ inhibits cheY by dephosphorylation.
- fliN inhibits cheY by dephosphorylation.
- D-Ribose activates rbsB/I2D83_03350 [rbsB]/I2D83_07785 [rbsB].
- rbsB/I2D83_03350 [rbsB]/I2D83_07785 [rbsB] activates I2D83_03405 [trg]/I2D83_03740 [trg]/I2D83_13915 [trg].
- I2D83_03405 [trg]/I2D83_03740 [trg]/I2D83_13915 [trg] activates the complex of cheW + cheA.
- Dipeptide activates I2D83_00265 [dppA]/I2D83_08645 [dppA].
- Serine activates I2D83_04275 [tsr] group (I2D83_04275 [tsr], I2D83_04440 [tsr], I2D83_10820 [tsr], I2D83_13875 [tsr], I2D83_16255 [tsr], I2D83_19910 [tsr]).
- I2D83_04275 [tsr] group activates the complex of cheW + cheA.
- L-Aspartate activates I2D83_21545 [tar]/I2D83_21615 [tar].
- I2D83_21545 [tar]/I2D83_21615 [tar] activates the complex of cheW + cheA.

[Genes]
- I2D83_00035: methyl-accepting chemotaxis protein [K03406]
- I2D83_00615: MCP four helix bundle domain-containing protein [K03406]
- I2D83_00620: MCP four helix bundle domain-containing protein [K03406]
- I2D83_00625: MCP four helix bundle domain-containing protein [K03406]
- I2D83_00630: MCP four helix bundle domain-containing protein [K03406]
- I2D83_01820: MCP four helix bundle domain-containing protein [K03406]
- I2D83_04395: Cache 3/Cache 2 fusion domain-containing protein [K03406]
- I2D83_04445: diguanylate cyclase [K03406]
- I2D83_04520: MCP four helix bundle domain-containing protein [K03406]
- I2D83_09205: Tar ligand binding domain-containing protein [K03406]
- I2D83_09835: cache domain-containing protein [K03406]
- I2D83_13470: HAMP domain-containing protein [K03406]
- I2D83_14905: MCP four helix bundle domain-containing protein [K03406]
- I2D83_15080: Tar ligand binding domain-containing protein [K03406]
- I2D83_15955: methyl-accepting chemotaxis protein [K03406]
- I2D83_16950: HAMP domain-containing protein [K03406]
- I2D83_19680: MCP four helix bundle domain-containing protein [K03406]
- I2D83_21090: MCP four helix bundle domain-containing protein [K03406]
- I2D83_21095: MCP four helix bundle domain-containing protein [K03406]
- I2D83_04275: Tar ligand binding domain-containing protein [K05874]
- I2D83_04440: Tar ligand binding domain-containing protein [K05874]
- I2D83_10820: Tar ligand binding domain-containing protein [K05874]
- I2D83_13875: Tar ligand binding domain-containing protein [K05874]
- I2D83_16255: Tar ligand binding domain-containing protein [K05874]
- I2D83_19910: Tar ligand binding domain-containing protein [K05874]
- I2D83_21545: methyl-accepting chemotaxis protein [K05875]
- I2D83_21615: HAMP domain-containing protein [K05875]
- I2D83_03405: Tar ligand binding domain-containing protein [K05876]
- I2D83_03740: Tar ligand binding domain-containing protein [K05876]
- I2D83_13915: Tar ligand binding domain-containing protein [K05876]
- I2D83_04835: PAS domain-containing protein [K03776]
- I2D83_12290: PAS domain-containing protein [K03776]
- I2D83_12295: PAS domain-containing protein [K03776]
- I2D83_03350: substrate-binding domain-containing protein [K10439]
- I2D83_07785: sugar ABC transporter substrate-binding protein [K10439]
- rbsB (I2D83_21955): ribose ABC transporter substrate-binding protein RbsB [K10439]
- I2D83_00265: ABC transporter substrate-binding protein [K12368]
- I2D83_08645: ABC transporter substrate-binding protein [K12368]
- cheA (I2D83_13885): chemotaxis protein CheA [K03407; EC 2.7.13.3]
- cheW (I2D83_13880): chemotaxis protein CheW [K03408]
- cheY (I2D83_13860): chemotaxis response regulator CheY [K03413]
- cheZ (I2D83_13855): protein phosphatase CheZ [K03414]
- I2D83_13865: chemotaxis response regulator protein-glutamate methylesterase [K03412; EC 3.1.1.61, 3.5.1.44]
- I2D83_14765: chemotaxis protein CheV [K03415]
- cheR (I2D83_13870): protein-glutamate O-methyltransferase CheR [K00575; EC 2.1.1.80]
- fliG (I2D83_13710): flagellar motor switch protein FliG [K02410]
- fliM (I2D83_13740): flagellar motor switch protein FliM [K02416]
- fliN (I2D83_13745): flagellar motor switch protein FliN [K02417]
- motA (I2D83_13895): flagellar motor stator protein MotA [K02556]
- motB (I2D83_13890): flagellar motor protein MotB [K02557]
